7-cyano-7-deazaguanine biosynthesis in Thalassovita mangrovi

Class: Purine metabolism. Proteins placed by automatic annotation (unreviewed entries).

Member: 6-carboxytetrahydropterin synthase (EC 4.1.2.50). Genes: queD (GR167_00015, A0A6L8LCB3)
  7,8-dihydroneopterin 3'-triphosphate + H2O = 6-carboxy-5,6,7,8-tetrahydropterin + triphosphate + acetaldehyde + 2 H(+) [RHEA:27966]
Member: 7-carboxy-7-deazaguanine synthase (EC 4.3.99.3). Genes: queE (GR167_00010, A0A6L8LH38)
  6-carboxy-5,6,7,8-tetrahydropterin + H(+) = 7-carboxy-7-carbaguanine + NH4(+) [RHEA:27974]
Member: 7-cyano-7-deazaguanine synthase (EC 6.3.4.20). Genes: queC (GR167_00020, A0A6L8LIS1)
  7-carboxy-7-carbaguanine + NH4(+) + 2 ATP = 7-cyano-7-carbaguanine + 2 AMP + 2 diphosphate + 2 H(+) [RHEA:27982]
